Tp1g28690 targets
Thellungiella parvula, PlantRegMap

Method: promoter motif matches that lie in conserved elements or pass the FunTFBS conservation filter

Targets with a functional binding site (FunTFBS) (3):
Tp1g06750, Tp4g22160, Tp4g22220

Targets with a motif in a conserved element (13):
Tp2g16230, Tp6g13620, Tp4g13220, Tp1g39930, Tp2g15550, Tp1g03520, Tp6g25640, Tp3g20660, Tp5g14440, Tp5g32780, Tp6g03670, Tp5g29650, Tp2g10460
